Organism: Arabidopsis thaliana
Source: MapMan bin assignment (Mercator4 X4, Ensembl Plants 39)

Genes assigned to this bin (1):
- AT3G22845 (emp24/gp25L/p24 family/GOLD family protein)

MapMan bin: Vesicle trafficking > Coat protein I (COPI) coatomer machinery > trafficking regulation > p24-beta regulator protein
Identifier: 22.3.5.1
Parent bin: Vesicle trafficking > Coat protein I (COPI) coatomer machinery > trafficking regulation
